L-glutamate biosynthesis via GLT pathway in Schistosoma mansoni

Class: Amino-acid biosynthesis. Proteins placed by automatic annotation (unreviewed entries).

Sub-pathway: L-glutamate from 2-oxoglutarate and L-glutamine (NAD(+) route)
Step 1 of 1: glutamate synthase (NADH) (EC 1.4.1.14). Genes: A0A3Q0KL96
  2 L-glutamate + NAD(+) = L-glutamine + 2-oxoglutarate + NADH + H(+) [RHEA:13753]
